Organism: Alicycliphilus denitrificans K601. Proteins placed by automatic annotation (unreviewed entries).

Member: tRNA (guanine(46)-N(7))-methyltransferase (EC 2.1.1.33). Genes: trmB (Alide2_2897, F4G4X2)
  guanosine(46) in tRNA + S-adenosyl-L-methionine = N(7)-methylguanosine(46) in tRNA + S-adenosyl-L-homocysteine [RHEA:42708]

Pathway: N(7)-methylguanine-tRNA biosynthesis (trna modification) in Alicycliphilus denitrificans K601.
